A KEGG organism pathway
Organism: Watersipora subatra (red ripple bryozoan) (Eukaryotes > Animals > other Protostomes > Bryozoa)
Genes are placed on KEGG's reference pathway by orthology. The organism may not use every step.
Only part of this genome's gene assignments is listed here.

## Reactions
- 5-Fluorouridine => 5-Fluorouridine monophosphate. 5-Fluorouridine + ATP <=> 5-Fluorouridine monophosphate + ADP (R08232, EC 2.7.1.48). Catalysed by uridine kinase: 137395112.

The pathway described above: Drug metabolism - other enzymes - Watersipora subatra (red ripple bryozoan)
KEGG pathway wsb00983
Class: Metabolism > Xenobiotics biodegradation and metabolism
